Carbohydrate metabolism > nucleotide sugar biosynthesis > UDP-D-galacturonic acid synthesis
Arabidopsis thaliana, MapMan bin assignment (Mercator4 X4, Ensembl Plants 39)

Identifier: 3.8.4
Parent bin: Carbohydrate metabolism > nucleotide sugar biosynthesis
Child terms with annotated genes: Carbohydrate metabolism > nucleotide sugar biosynthesis > UDP-D-galacturonic acid synthesis > UDP-D-glucuronic acid 4-epimerase (3); Carbohydrate metabolism > nucleotide sugar biosynthesis > UDP-D-galacturonic acid synthesis > salvage biosynthesis (1)

Carbohydrate metabolism > nucleotide sugar biosynthesis > UDP-D-galacturonic acid synthesis > UDP-D-glucuronic acid 4-epimerase (3):
GAE2, GAE4, GAE5

Carbohydrate metabolism > nucleotide sugar biosynthesis > UDP-D-galacturonic acid synthesis > salvage biosynthesis (1):
GalAK
